Pathway: Ascorbate and aldarate metabolism - Burkholderia pyrrocinia
KEGG pathway bpyr00053
Organism: Burkholderia pyrrocinia (Prokaryotes > Bacteria > Betaproteobacteria > Burkholderia)
Genes are placed on KEGG's reference pathway by orthology. The organism may not use every step.
Class: Metabolism > Carbohydrate metabolism

Reactions
UDP-glucose => UDP-glucuronate. UDP-glucose + H2O + 2 NAD+ <=> UDP-glucuronate + 2 NADH + 2 H+ (R00286, EC 1.1.1.22). Catalysed by UDPglucose 6-dehydrogenase: ABD05_10865, ABD05_17515, ABD05_30825.
L-Galactose => L-Galactono-1,4-lactone. L-Galactose + NAD+ <=> L-Galactono-1,4-lactone + NADH + H+ (R07675, EC 1.1.1.122). Catalysed by D-threo-aldose 1-dehydrogenase: ABD05_22665, ABD05_33345.
D-Glucuronolactone <=> D-Glucarate. D-Glucuronolactone + NAD+ + 2 H2O <=> D-Glucarate + NADH + H+ (R02957, EC 1.2.1.3). Catalysed by aldehyde dehydrogenase (NAD+): ABD05_02115, ABD05_14905, ABD05_22530, ABD05_33230, ABD05_34095.
D-Glucarate <=> 5-Dehydro-4-deoxy-D-glucarate. D-Glucarate <=> 5-Dehydro-4-deoxy-D-glucarate + H2O (R02752, EC 4.2.1.40). Catalysed by glucarate dehydratase: ABD05_07090, gudD (ABD05_11445).
5-Dehydro-4-deoxy-D-glucarate <=> 2,5-Dioxopentanoate. 5-Dehydro-4-deoxy-D-glucarate <=> 2,5-Dioxopentanoate + H2O + CO2 (R02279, EC 4.2.1.41). Catalysed by 5-dehydro-4-deoxyglucarate dehydratase: ABD05_22990.
2,5-Dioxopentanoate <=> 2-Oxoglutarate. 2,5-Dioxopentanoate + NADP+ + H2O <=> 2-Oxoglutarate + NADPH + H+ (R00264, EC 1.2.1.26, 1.2.1.3). Catalysed by aldehyde dehydrogenase (NAD+): ABD05_02115, ABD05_14905, ABD05_22530, ABD05_33230, ABD05_34095; 2,5-dioxopentanoate dehydrogenase: ABD05_22980, ABD05_29835.
5-Dehydro-4-deoxy-D-glucarate <=> 2-Hydroxy-3-oxopropanoate + Pyruvate. 5-Dehydro-4-deoxy-D-glucarate <=> Pyruvate + 2-Hydroxy-3-oxopropanoate (R02754, EC 4.1.2.20). Catalysed by 2-dehydro-3-deoxyglucarate aldolase: ABD05_05635.
2-Hydroxy-3-oxopropanoate + Pyruvate <=> 2-Dehydro-3-deoxy-D-glucarate (R03277, EC 4.1.2.20). Catalysed by 2-dehydro-3-deoxyglucarate aldolase: ABD05_05635.
D-Glucarate <=> 2-Dehydro-3-deoxy-D-glucarate. D-Glucarate <=> 2-Dehydro-3-deoxy-D-glucarate + H2O (R08056, EC 4.2.1.40). Catalysed by glucarate dehydratase: ABD05_07090, gudD.
L-Lyxonate => 2-Dehydro-3-deoxy-L-arabinonate. L-Lyxonate <=> 2-Dehydro-3-deoxy-L-arabinonate + H2O (R12761, EC 4.2.1.176). Catalysed by L-lyxonate dehydratase: ABD05_20730.
2-Dehydro-3-deoxy-L-arabinonate <=> 2,5-Dioxopentanoate. 2-Dehydro-3-deoxy-L-arabinonate <=> 2,5-Dioxopentanoate + H2O (R02278, EC 4.2.1.43). Catalysed by 2-keto-3-deoxy-L-arabinonate dehydratase: ABD05_20735, ABD05_21635, ABD05_31625.
D-Galacturonate => D-Galactaro-1,5-lactone. D-Galacturonate + NAD+ <=> D-Galactaro-1,5-lactone + NADH + H+ (R10841, EC 1.1.1.203). Catalysed by uronate dehydrogenase: ABD05_19285.
L-Arabinose <=> L-Arabinono-1,4-lactone. L-Arabinose + NAD+ <=> L-Arabinono-1,4-lactone + NADH + H+ (R01757, EC 1.1.1.376). Catalysed by L-arabinose 1-dehydrogenase: ABD05_21640.
L-Arabinono-1,4-lactone <=> L-Arabinonate. L-Arabinono-1,4-lactone + H2O <=> L-Arabinonate (R02526, EC 3.1.1.15). Catalysed by L-arabinonolactonase: ABD05_21660.
L-Arabinonate <=> 2-Dehydro-3-deoxy-L-arabinonate. L-Arabinonate <=> 2-Dehydro-3-deoxy-L-arabinonate + H2O (R02522, EC 4.2.1.25). Catalysed by L-arabonate dehydrase: ABD05_21625.
3-Dehydro-L-gulonate <=> (4R,5S)-4,5,6-Trihydroxy-2,3-dioxohexanoate. 3-Dehydro-L-gulonate + NAD+ <=> (4R,5S)-4,5,6-Trihydroxy-2,3-dioxohexanoate + NADH + H+ (R02637, EC 1.1.1.130). Catalysed by 3-dehydro-L-gulonate 2-dehydrogenase: ABD05_23400.
3-Dehydro-L-gulonate <=> (4R,5S)-4,5,6-Trihydroxy-2,3-dioxohexanoate. 3-Dehydro-L-gulonate + NADP+ <=> (4R,5S)-4,5,6-Trihydroxy-2,3-dioxohexanoate + NADPH + H+ (R02639, EC 1.1.1.130). Catalysed by 3-dehydro-L-gulonate 2-dehydrogenase: ABD05_23400.
D-Galactarate <=> 5-Dehydro-4-deoxy-D-glucarate. D-Galactarate <=> 5-Dehydro-4-deoxy-D-glucarate + H2O (R05608, EC 4.2.1.42). Catalysed by galactarate dehydratase: garD (ABD05_22995).
L-Arabinose <=> L-Arabinono-1,4-lactone. L-Arabinose + NADP+ <=> L-Arabinono-1,4-lactone + NADPH + H+ (R10787, EC 1.1.1.376). Catalysed by L-arabinose 1-dehydrogenase: ABD05_21640.
